# RNA processing > RNA surveillance > mRNA deadenylation-dependent decay > mRNA deadenylation > CCR4-NOT complex > deadenylase component CAF1

Organism: Helianthus annuus
Source: MapMan bin assignment (PLAZA 5.0)

Genes assigned to this bin (4):
HanXRQChr14g0446841, HanXRQChr17g0539651, HanXRQChr15g0494751, HanXRQChr12g0371371

Identifier: 16.4.2.1.2.2
Parent bin: RNA processing > RNA surveillance > mRNA deadenylation-dependent decay > mRNA deadenylation > CCR4-NOT complex
